Gut microbiome atlas model msp_1484: Fructose and mannose metabolism
Organism: unclassified Clostridiales 6 (metagenomic species pangenome msp_1484)
4 reactions.
The model file names no subsystems; reactions are grouped by the subsystem or pathway that their identifiers have in BiGG, VMH, KEGG or MetaCyc, so a group may be only a fragment of its pathway.

1. L-Fuculose-1-phosphate lactaldehyde-lyase, EC 4.1.2.17
   L-Fuculose1-phosphate <-> Glycerone-phosphate + L-Lactaldehyde  (cytosol)

2. Protein-N(pai)-phosphohistidine:sugar N(pai)-phosphotransferase, EC 2.7.1.69
   H+ + D-Fructose + Protein N-pros-phosphohistidine -> D-fructose-1-phosphate + Protein histidine  (cytosol)

3. D-Fructose 1-phosphate D-glyceraldehyde-3-phosphate-lyase, EC 4.1.2.13
   D-fructose-1-phosphate -> Glycerone-phosphate + D-Glyceraldehyde  (cytosol)

4. ATP:D-glyceraldehyde 3-phosphotransferase, EC 2.7.1.28
   ATP + D-Glyceraldehyde -> ADP + Glyceraldehyde3-phosphate  (cytosol)